Secondary metabolism > terpenoids > cycloartenol biosynthesis > squalene synthase
Schrenkiella parvula, MapMan bin assignment (PLAZA 5.0)

Identifier: 9.1.5.1
Parent bin: Secondary metabolism > terpenoids > cycloartenol biosynthesis

Genes assigned to this bin (2):
- Sp7g32430
- Sp7g32440
